YL32 (AGStecher/OMM12-Resource): phosphatidylcholine biosynthesis I
Organism: Enterocloster clostridioformis
3 reactions and 1 gene.

- ATP + Choline → H+ + ADP + Phosphocholine in the cytosol. ATP:choline phosphotransferase (EC 2.7.1.32), encoded by QQR03196_1.
- CTP + Phosphocholine ⇌ PPi + CDPcholine in the cytosol. CTP:choline-phosphate cytidylyltransferase (EC 2.7.7.15), encoded by QQR03196_1.
- CTP + 2-Trimethylaminoethylphosphonate ⇌ PPi + CMP-2-trimethylaminoethylphosphonate in the cytosol. CTP:choline-phosphate cytidylyltransferase (EC 2.7.7.15), encoded by QQR03196_1.